# Protein export - Emticicia oligotrophica
KEGG pathway eol03060
Organism: Emticicia oligotrophica (Prokaryotes > Bacteria > Bacteroidota > Emticicia)
Projected from a reference pathway through KEGG orthologs, so not all of it need apply to this organism.
Only part of this genome's gene assignments is listed here.
Class: Genetic Information Processing > Folding, sorting and degradation

The protein export is the active transport of proteins from the cytoplasm to the exterior of the cell, or to the periplasmic compartment in Gram-negative bacteria. The sec dependent pathway is the general protein export system that transports newly synthesized proteins into or across the cell membrane. The translocation channel is formed from a conserved trimeric membrane protein complex, called the Sec61/SecY complex. The twin-arginine translocation (Tat) pathway is another protein transport system that transports folded proteins in bacteria, archaea, and chloroplasts. Many Tat systems comprise three functionally different membrane proteins, TatA, TatB, and TatC, but TatA and TatE seem to have overlapping functions, with TatA having by far the more important role.

Genes
  Emtol_1827: Protein translocase subunit secA [K03070; EC 7.4.2.8]
  Emtol_3750: signal peptidase I [K03100; EC 3.4.21.89]
  Emtol_3292: Lipoprotein signal peptidase [K03101; EC 3.4.23.36]
  Emtol_1062: signal recognition particle protein [K03106; EC 3.6.5.4]
